Oxidative phosphorylation in Emcibacter nanhaiensis

Class: Energy metabolism. Proteins placed by automatic annotation (unreviewed entries).

Member: cytochrome-c oxidase (EC 7.1.1.9). Genes: ctaD (FIV46_16310, A0A501PBD9), ccoN (FIV46_06660, A0A501PPH9)
  4 Fe(II)-[cytochrome c] + O2 + 8 H(+)(in) = 4 Fe(III)-[cytochrome c] + 2 H2O + 4 H(+)(out) [RHEA:11436]
Other members. Genes: ccoP (FIV46_06645, A0A501PP53)
